Organism: Bifidobacterium commune. Proteins placed by automatic annotation (unreviewed entries).

Sub-pathway: 1,4-dihydroxy-2-naphthoate from chorismate
Step 5 of 7: o-succinylbenzoate--CoA ligase (EC 6.2.1.26). Genes: menE (GA0061077_1203, A0A1C4H671)
  2-succinylbenzoate + ATP + CoA = 2-succinylbenzoyl-CoA + AMP + diphosphate [RHEA:17009]
Step 6 of 7: 1,4-dihydroxy-2-naphthoyl-CoA synthase (EC 4.1.3.36). Genes: menB (GA0061077_1202, A0A1C4H607)
  2-succinylbenzoyl-CoA + H(+) = 1,4-dihydroxy-2-naphthoyl-CoA + H2O [RHEA:26562]

Pathway: 1,4-dihydroxy-2-naphthoate biosynthesis (quinol/quinone metabolism) in Bifidobacterium commune.
